MapMan bin: Coenzyme metabolism > NAD/NADP biosynthesis
Species: Calamus simplicifolius
Database: MapMan bin assignment (PLAZA 5.0)
Identifier: 7.9
Parent bin: Coenzyme metabolism
Child terms with annotated genes: Coenzyme metabolism > NAD/NADP biosynthesis > de-novo pathway (3); Coenzyme metabolism > NAD/NADP biosynthesis > Preiss-Handler salvage pathway (8); Coenzyme metabolism > NAD/NADP biosynthesis > nicotinamide/nicotinate mononucleotide adenylyltransferase (1); Coenzyme metabolism > NAD/NADP biosynthesis > NAD synthase (1); Coenzyme metabolism > NAD/NADP biosynthesis > NAD kinase (3); Coenzyme metabolism > NAD/NADP biosynthesis > NAD homeostasis (1)

Coenzyme metabolism > NAD/NADP biosynthesis > de-novo pathway (3):
CALSI_Maker00005530, CALSI_Maker00040487, CALSI_Maker00005594

Coenzyme metabolism > NAD/NADP biosynthesis > Preiss-Handler salvage pathway (8):
CALSI_Maker00021277, CALSI_Maker00047135, CALSI_Maker00021274, CALSI_Maker00013704, CALSI_Maker00021276, CALSI_Maker00043596, CALSI_Maker00014056, CALSI_Maker00047132

Coenzyme metabolism > NAD/NADP biosynthesis > nicotinamide/nicotinate mononucleotide adenylyltransferase (1):
CALSI_Maker00020681

Coenzyme metabolism > NAD/NADP biosynthesis > NAD synthase (1):
CALSI_Maker00005878

Coenzyme metabolism > NAD/NADP biosynthesis > NAD kinase (3):
CALSI_Maker00004395, CALSI_Maker00012417, CALSI_Maker00047652

Coenzyme metabolism > NAD/NADP biosynthesis > NAD homeostasis (1):
CALSI_Maker00020833
